Thiamine diphosphate biosynthesis in Spirosoma linguale DSM 74

Class: Cofactor biosynthesis. Proteins placed by automatic annotation (unreviewed entries).

Sub-pathway: 4-methyl-5-(2-phosphoethyl)-thiazole from 5-(2-hydroxyethyl)-4-methylthiazole
Step 1 of 1: hydroxyethylthiazole kinase (EC 2.7.1.50). Genes: thiM (Slin_3494, D2QQ69)
  5-(2-hydroxyethyl)-4-methylthiazole + ATP = 4-methyl-5-(2-phosphooxyethyl)-thiazole + ADP + H(+) [RHEA:24212]

Sub-pathway: thiamine phosphate from 4-amino-2-methyl-5-diphosphomethylpyrimidine and 4-methyl-5-(2-phosphoethyl)-thiazole
Step 1 of 1: thiamine phosphate synthase (EC 2.5.1.3). Genes: thiE (Slin_6573, D2QUP8)
  4-methyl-5-(2-phosphooxyethyl)-thiazole + 4-amino-2-methyl-5-(diphosphooxymethyl)pyrimidine + H(+) = thiamine phosphate + diphosphate [RHEA:22328]
  2-[(2R,5Z)-2-carboxy-4-methylthiazol-5(2H)-ylidene]ethyl phosphate + 4-amino-2-methyl-5-(diphosphooxymethyl)pyrimidine + 2 H(+) = thiamine phosphate + CO2 + diphosphate [RHEA:47844]
  2-(2-carboxy-4-methylthiazol-5-yl)ethyl phosphate + 4-amino-2-methyl-5-(diphosphooxymethyl)pyrimidine + 2 H(+) = thiamine phosphate + CO2 + diphosphate [RHEA:47848]
Step 1 of 1: thiamine phosphate synthase (EC 2.5.1.3). Genes: thiE (Slin_3495, D2QQ70)
  2-(2-carboxy-4-methylthiazol-5-yl)ethyl phosphate + 4-amino-2-methyl-5-(diphosphooxymethyl)pyrimidine + 2 H(+) = thiamine phosphate + CO2 + diphosphate [RHEA:47848]
  2-[(2R,5Z)-2-carboxy-4-methylthiazol-5(2H)-ylidene]ethyl phosphate + 4-amino-2-methyl-5-(diphosphooxymethyl)pyrimidine + 2 H(+) = thiamine phosphate + CO2 + diphosphate [RHEA:47844]
  4-methyl-5-(2-phosphooxyethyl)-thiazole + 4-amino-2-methyl-5-(diphosphooxymethyl)pyrimidine + H(+) = thiamine phosphate + diphosphate [RHEA:22328]

Sub-pathway: thiamine diphosphate from thiamine phosphate
Step 1 of 1: thiamine-phosphate kinase (EC 2.7.4.16). Genes: thiL (Slin_5192, D2QDU8)
  thiamine phosphate + ATP = thiamine diphosphate + ADP [RHEA:15913]

Not placed at a step:
Member: thiazole synthase (EC 2.8.1.10). Genes: thiG (Slin_6574, D2QUP9)
  [ThiS sulfur-carrier protein]-C-terminal-Gly-aminoethanethioate + 2-iminoacetate + 1-deoxy-D-xylulose 5-phosphate = [ThiS sulfur-carrier protein]-C-terminal Gly-Gly + 2-[(2R,5Z)-2-carboxy-4-methylthiazol-5(2H)-ylidene]ethyl phosphate + 2 H2O + H(+) [RHEA:26297]
Member: aminopyrimidine aminohydrolase (EC 3.5.99.2). Genes: Slin_3497 (D2QQ72)
  4-amino-5-aminomethyl-2-methylpyrimidine + H2O = 4-amino-5-hydroxymethyl-2-methylpyrimidine + NH4(+) [RHEA:31799]
  thiamine + H2O = 5-(2-hydroxyethyl)-4-methylthiazole + 4-amino-5-hydroxymethyl-2-methylpyrimidine + H(+) [RHEA:17509]
